Organism: Olea europaea
Source: MapMan bin assignment (PLAZA 5.0)

Genes assigned to this bin (1):
- Oeu005985.1

MapMan bin: Protein modification > phosphorylation > protein serine/threonine phosphatase superfamily > PPP Fe-Zn-dependent phosphatase families > PP4-class phosphatase complex > catalytic component PP4c
Identifier: 18.4.25.1.3.1
Parent bin: Protein modification > phosphorylation > protein serine/threonine phosphatase superfamily > PPP Fe-Zn-dependent phosphatase families > PP4-class phosphatase complex
